A KEGG organism pathway
Organism: Pyricularia grisea (Eukaryotes > Fungi > Ascomycetes > Sordariomycetes)
The steps and any description are KEGG's general ones. This genome's genes are matched to them by orthology.

[Genes]
PgNI_04196: uncharacterized protein [K08770]
PgNI_01837: uncharacterized protein [K02927]
PgNI_09169: uncharacterized protein [K02977]
PgNI_04106: uncharacterized protein [K03178; EC 6.2.1.45]
PgNI_03827: uncharacterized protein [K10684; EC 6.2.1.45]
PgNI_05800: hypothetical protein [K10685; EC 6.2.1.45]
PgNI_06250: hypothetical protein [K10686; EC 6.2.1.64]
PgNI_03739: uncharacterized protein [K10573; EC 2.3.2.23]
PgNI_00262: uncharacterized protein [K06688; EC 2.3.2.23]
PgNI_00996: uncharacterized protein [K06689; EC 2.3.2.23]
PgNI_05028: uncharacterized protein [K10575; EC 2.3.2.23]
PgNI_06830: uncharacterized protein [K04555; EC 2.3.2.23]
PgNI_08302: uncharacterized protein [K10577]
PgNI_05593: hypothetical protein [K10578; EC 2.3.2.23]
PgNI_12033: uncharacterized protein [K04554; EC 2.3.2.23]
PgNI_06585: hypothetical protein [K04649; EC 2.3.2.23]
PgNI_03683: uncharacterized protein [K10579; EC 2.3.2.34]
PgNI_10858: hypothetical protein [K10580; EC 2.3.2.23]
PgNI_02790: uncharacterized protein [K02207; EC 2.3.2.23]
PgNI_06322: hypothetical protein [K10688; EC 2.3.2.23, 2.3.2.25]
PgNI_04929: uncharacterized protein [K10585; EC 2.3.2.23]
PgNI_01549: uncharacterized protein [K10589; EC 2.3.2.26]
PgNI_07105: uncharacterized protein [K10590; EC 2.3.2.26]
PgNI_07679: uncharacterized protein [K10591; EC 2.3.2.26]
PgNI_09807: uncharacterized protein [K10592; EC 2.3.2.26]
PgNI_09810: uncharacterized protein [K10597; EC 2.3.2.27]
PgNI_03545: uncharacterized protein [K09561; EC 2.3.2.27]
PgNI_00820: uncharacterized protein [K10598; EC 5.2.1.8]
PgNI_09652: uncharacterized protein [K10599; EC 2.3.2.27]
PgNI_04571: uncharacterized protein [K04706; EC 2.3.2.-]
PgNI_06155: hypothetical protein [K10601; EC 2.3.2.27]
PgNI_04562: uncharacterized protein [K03868; EC 2.3.2.32]
PgNI_07554: uncharacterized protein [K03347]
PgNI_12512: uncharacterized protein [K03094]
PgNI_01331: uncharacterized protein [K03094]
PgNI_11843: uncharacterized protein [K03362]
PgNI_11901: uncharacterized protein [K03362]
PgNI_07936: uncharacterized protein [K03361]
PgNI_09864: uncharacterized protein [K03361]
PgNI_02106: uncharacterized protein [K10259]
PgNI_06612: hypothetical protein [K03360]
PgNI_07032: uncharacterized protein [K03872]
PgNI_09335: uncharacterized protein [K03869]
PgNI_04492: uncharacterized protein [K10609]
PgNI_01202: uncharacterized protein [K10610]
PgNI_03285: uncharacterized protein [K10570]
PgNI_04728: uncharacterized protein [K03349]
PgNI_04320: uncharacterized protein [K03363]
PgNI_05969: hypothetical protein [K03364]
PgNI_00746: uncharacterized protein [K03348]
PgNI_09956: uncharacterized protein [K03350]
PgNI_03209: uncharacterized protein [K03351]
PgNI_10378: hypothetical protein [K03352]
PgNI_02429: uncharacterized protein [K03353]
PgNI_02775: uncharacterized protein [K03355]
PgNI_01604: uncharacterized protein [K03357]

This pathway is Ubiquitin mediated proteolysis - Pyricularia grisea.
KEGG pathway pgri04120
Class: Genetic Information Processing > Folding, sorting and degradation
